A KEGG organism pathway
Organism: Ornithinimicrobium pratense (Prokaryotes > Bacteria > Actinomycetota > Ornithinimicrobium)
Projected from a reference pathway through KEGG orthologs, so not all of it need apply to this organism.

## Reaction sequence 1
1. Pyruvate + Thiamin diphosphate => 2-(alpha-Hydroxyethyl)thiamine diphosphate. Pyruvate + Thiamin diphosphate <=> 2-(alpha-Hydroxyethyl)thiamine diphosphate + CO2 (R00014, EC 1.2.4.1). Catalysed by pyruvate dehydrogenase E1 component: aceE (FY030_09130).
2. 2-(alpha-Hydroxyethyl)thiamine diphosphate + Enzyme N6-(lipoyl)lysine <=> [Dihydrolipoyllysine-residue acetyltransferase] S-acetyldihydrolipoyllysine + Thiamin diphosphate (R03270, EC 1.2.4.1). Catalysed by pyruvate dehydrogenase E1 component: aceE.
3. [Dihydrolipoyllysine-residue acetyltransferase] S-acetyldihydrolipoyllysine => Acetyl-CoA + Enzyme N6-(dihydrolipoyl)lysine. Acetyl-CoA + Enzyme N6-(dihydrolipoyl)lysine <=> CoA + [Dihydrolipoyllysine-residue acetyltransferase] S-acetyldihydrolipoyllysine (R02569, EC 2.3.1.12). Catalysed by pyruvate dehydrogenase E2 component (dihydrolipoyllysine-residue acetyltransferase): sucB (FY030_05380).
- Alternative to steps 1-3: Pyruvate => Acetyl-CoA. Pyruvate + CoA + NAD+ <=> Acetyl-CoA + CO2 + NADH + H+ (R00209, EC 1.2.1.104). Catalysed by pyruvate dehydrogenase E1 component: aceE; dihydrolipoyl dehydrogenase: lpdA (FY030_05385), lpdA (FY030_13690); pyruvate dehydrogenase E2 component (dihydrolipoyllysine-residue acetyltransferase): sucB.
4. Enzyme N6-(dihydrolipoyl)lysine <=> Enzyme N6-(lipoyl)lysine. Enzyme N6-(dihydrolipoyl)lysine + NAD+ <=> Enzyme N6-(lipoyl)lysine + NADH + H+ (R07618, EC 1.8.1.4). Catalysed by dihydrolipoyl dehydrogenase: lpdA.

## Reaction sequence 2
1. Octanoyl-[acp] => [Lipoyl-carrier protein E2]-N6-octanoyl-L-lysine. Octanoyl-[acp] + Lipoyl-carrier protein E2 <=> [Lipoyl-carrier protein E2]-N6-octanoyl-L-lysine + Acyl-carrier protein (R12427, EC 2.3.1.181). Catalysed by lipoyl(octanoyl) transferase: lipB (FY030_05365).
2. [Lipoyl-carrier protein E2]-N6-octanoyl-L-lysine => Enzyme N6-(dihydrolipoyl)lysine. [Lipoyl-carrier protein E2]-N6-octanoyl-L-lysine + [Fe-S] cluster scaffold protein carrying a [4Fe-4S]2+ cluster + 2 S-Adenosyl-L-methionine + 2 Reduced [2Fe-2S] ferredoxin + 8 H+ <=> Enzyme N6-(dihydrolipoyl)lysine + [Fe-S] cluster scaffold protein + 2 Hydrogen sulfide + 4 Fe2+ + 2 L-Methionine + 2 5'-Deoxyadenosine + 2 Oxidized [2Fe-2S] ferredoxin (R12423, EC 2.8.1.8). Catalysed by lipoyl synthase: lipA (FY030_05335).
3. From the substrate of step 1: Octanoyl-[acp] => [Glycine cleavage system H]-N6-octanoyl-L-lysine. Octanoyl-[acp] + Glycine cleavage system H <=> [Glycine cleavage system H]-N6-octanoyl-L-lysine + Acyl-carrier protein (R12428, EC 2.3.1.181). Catalysed by lipoyl(octanoyl) transferase: lipB.
4. [Glycine cleavage system H]-N6-octanoyl-L-lysine => Dihydrolipoylprotein. [Glycine cleavage system H]-N6-octanoyl-L-lysine + [Fe-S] cluster scaffold protein carrying a [4Fe-4S]2+ cluster + 2 S-Adenosyl-L-methionine + 2 Reduced [2Fe-2S] ferredoxin + 8 H+ <=> Dihydrolipoylprotein + [Fe-S] cluster scaffold protein + 2 Hydrogen sulfide + 4 Fe2+ + 2 L-Methionine + 2 5'-Deoxyadenosine + 2 Oxidized [2Fe-2S] ferredoxin (R12424, EC 2.8.1.8). Catalysed by lipoyl synthase: lipA.

## Reaction sequence 3
1. Glycine + Lipoylprotein <=> [Protein]-S8-aminomethyldihydrolipoyllysine + CO2 (R03425, EC 1.4.4.2). Catalysed by glycine cleavage system P protein (glycine dehydrogenase): gcvP (FY030_07590).
2. [Protein]-S8-aminomethyldihydrolipoyllysine + Tetrahydrofolate <=> Dihydrolipoylprotein + 5,10-Methylenetetrahydrofolate + Ammonia (R04125, EC 2.1.2.10). Catalysed by glycine cleavage system T protein (aminomethyltransferase): gcvT (FY030_05400).
3. Dihydrolipoylprotein <=> Lipoylprotein. Dihydrolipoylprotein + NAD+ <=> Lipoylprotein + NADH + H+ (R03815, EC 1.8.1.4). Catalysed by dihydrolipoyl dehydrogenase: lpdA.
4. From the substrate of step 2: Glycine + Tetrahydrofolate => Ammonia + 5,10-Methylenetetrahydrofolate. Glycine + Tetrahydrofolate + NAD+ <=> 5,10-Methylenetetrahydrofolate + Ammonia + CO2 + NADH + H+ (R01221, EC 1.4.1.27). Catalysed by glycine cleavage system P protein (glycine dehydrogenase): gcvP; dihydrolipoyl dehydrogenase: lpdA; glycine cleavage system T protein (aminomethyltransferase): gcvT; glycine cleavage system H protein: gcvH (FY030_07565).

## Further reactions
- Links Enzyme N6-(dihydrolipoyl)lysine + 2-Methylpropanoyl-CoA and [Dihydrolipoyllysine-residue (2-methylpropanoyl)transferase] S-(2-methylpropanoyl)dihydrolipoyllysine. 2-Methylpropanoyl-CoA + Enzyme N6-(dihydrolipoyl)lysine <=> CoA + [Dihydrolipoyllysine-residue (2-methylpropanoyl)transferase] S-(2-methylpropanoyl)dihydrolipoyllysine (R02662, EC 2.3.1.168). Catalysed by 2-oxoisovalerate dehydrogenase E2 component (dihydrolipoyl transacylase): FY030_14135, FY030_14820.
- Links Enzyme N6-(dihydrolipoyl)lysine + (S)-2-Methylbutanoyl-CoA and [Dihydrolipoyllysine-residue (2-methylpropanoyl)transferase] S-(2-methylbutanoyl)dihydrolipoyllysine. (S)-2-Methylbutanoyl-CoA + Enzyme N6-(dihydrolipoyl)lysine <=> CoA + [Dihydrolipoyllysine-residue (2-methylpropanoyl)transferase] S-(2-methylbutanoyl)dihydrolipoyllysine (R03174, EC 2.3.1.168). Catalysed by 2-oxoisovalerate dehydrogenase E2 component (dihydrolipoyl transacylase): FY030_14135, FY030_14820.
- Links Enzyme N6-(dihydrolipoyl)lysine + 3-Methylbutanoyl-CoA and [Dihydrolipoyllysine-residue (2-methylpropanoyl)transferase] S-(3-methylbutanoyl)dihydrolipoyllysine. 3-Methylbutanoyl-CoA + Enzyme N6-(dihydrolipoyl)lysine <=> CoA + [Dihydrolipoyllysine-residue (2-methylpropanoyl)transferase] S-(3-methylbutanoyl)dihydrolipoyllysine (R04097, EC 2.3.1.168). Catalysed by 2-oxoisovalerate dehydrogenase E2 component (dihydrolipoyl transacylase): FY030_14135, FY030_14820.
- Links Thiamin diphosphate + 3-Methyl-2-oxobutanoic acid and 2-Methyl-1-hydroxypropyl-ThPP. 3-Methyl-2-oxobutanoic acid + Thiamin diphosphate <=> 2-Methyl-1-hydroxypropyl-ThPP + CO2 (R07599, EC 1.2.4.4). Catalysed by 2-oxoisovalerate dehydrogenase E1 component subunit alpha: pdhA (FY030_14145), pdhA (FY030_14810); 2-oxoisovalerate dehydrogenase E1 component subunit beta: FY030_14140, FY030_14815.
- Links 2-Methyl-1-hydroxypropyl-ThPP + Enzyme N6-(lipoyl)lysine and Thiamin diphosphate + [Dihydrolipoyllysine-residue (2-methylpropanoyl)transferase] S-(2-methylpropanoyl)dihydrolipoyllysine. 2-Methyl-1-hydroxypropyl-ThPP + Enzyme N6-(lipoyl)lysine <=> [Dihydrolipoyllysine-residue (2-methylpropanoyl)transferase] S-(2-methylpropanoyl)dihydrolipoyllysine + Thiamin diphosphate (R07600, EC 1.2.4.4). Catalysed by 2-oxoisovalerate dehydrogenase E1 component subunit alpha: pdhA; 2-oxoisovalerate dehydrogenase E1 component subunit beta: FY030_14140, FY030_14815.
- Links Thiamin diphosphate + 4-Methyl-2-oxopentanoate and 3-Methyl-1-hydroxybutyl-ThPP. 4-Methyl-2-oxopentanoate + Thiamin diphosphate <=> 3-Methyl-1-hydroxybutyl-ThPP + CO2 (R07601, EC 1.2.4.4). Catalysed by 2-oxoisovalerate dehydrogenase E1 component subunit alpha: pdhA; 2-oxoisovalerate dehydrogenase E1 component subunit beta: FY030_14140, FY030_14815.
- Links 3-Methyl-1-hydroxybutyl-ThPP + Enzyme N6-(lipoyl)lysine and Thiamin diphosphate + [Dihydrolipoyllysine-residue (2-methylpropanoyl)transferase] S-(3-methylbutanoyl)dihydrolipoyllysine. 3-Methyl-1-hydroxybutyl-ThPP + Enzyme N6-(lipoyl)lysine <=> [Dihydrolipoyllysine-residue (2-methylpropanoyl)transferase] S-(3-methylbutanoyl)dihydrolipoyllysine + Thiamin diphosphate (R07602, EC 1.2.4.4). Catalysed by 2-oxoisovalerate dehydrogenase E1 component subunit alpha: pdhA; 2-oxoisovalerate dehydrogenase E1 component subunit beta: FY030_14140, FY030_14815.
- Links Thiamin diphosphate + (S)-3-Methyl-2-oxopentanoic acid and 2-Methyl-1-hydroxybutyl-ThPP. (S)-3-Methyl-2-oxopentanoic acid + Thiamin diphosphate <=> 2-Methyl-1-hydroxybutyl-ThPP + CO2 (R07603, EC 1.2.4.4). Catalysed by 2-oxoisovalerate dehydrogenase E1 component subunit alpha: pdhA; 2-oxoisovalerate dehydrogenase E1 component subunit beta: FY030_14140, FY030_14815.
- Links 2-Methyl-1-hydroxybutyl-ThPP + Enzyme N6-(lipoyl)lysine and Thiamin diphosphate + [Dihydrolipoyllysine-residue (2-methylpropanoyl)transferase] S-(2-methylbutanoyl)dihydrolipoyllysine. 2-Methyl-1-hydroxybutyl-ThPP + Enzyme N6-(lipoyl)lysine <=> [Dihydrolipoyllysine-residue (2-methylpropanoyl)transferase] S-(2-methylbutanoyl)dihydrolipoyllysine + Thiamin diphosphate (R07604, EC 1.2.4.4). Catalysed by 2-oxoisovalerate dehydrogenase E1 component subunit alpha: pdhA; 2-oxoisovalerate dehydrogenase E1 component subunit beta: FY030_14140, FY030_14815.

The pathway described above: Lipoic acid metabolism - Ornithinimicrobium pratense
KEGG pathway serw00785
Class: Metabolism > Metabolism of cofactors and vitamins

## Modules complete in this genome
- Glycine cleavage system (M00621)
- Pyruvate oxidation, pyruvate => acetyl-CoA (M00307)
- Lipoic acid biosynthesis, plants and bacteria, octanoyl-ACP => dihydrolipoyl-E2/H (M00881)
